# Phenylalanine metabolism - Pogonomyrmex barbatus (red harvester ant)
KEGG pathway pbar00360
Organism: Pogonomyrmex barbatus (red harvester ant) (Eukaryotes > Animals > Insects > Hymenoptera)
Genes are placed on KEGG's reference pathway by orthology. The organism may not use every step.
Class: Metabolism > Amino acid metabolism

[Reactions]
- Phenylpyruvate <=> L-Phenylalanine. L-Phenylalanine + 2-Oxoglutarate <=> Phenylpyruvate + L-Glutamate (R00694, EC 2.6.1.1, 2.6.1.5). Catalysed by tyrosine aminotransferase: Tat (105424455); aspartate aminotransferase, cytoplasmic: 105431655; aspartate aminotransferase, mitochondrial: Got2 (105432696).
- Phenylpyruvate => 2-Hydroxyphenylacetate. Phenylpyruvate + Oxygen <=> 2-Hydroxyphenylacetate + CO2 (R01372, EC 1.13.11.27). Catalysed by 4-hydroxyphenylpyruvate dioxygenase: Hpd (105433103).
- L-Phenylalanine => Phenethylamine. L-Phenylalanine <=> Phenethylamine + CO2 (R00699, EC 4.1.1.28). Catalysed by aromatic-L-amino-acid/L-tryptophan decarboxylase: Ddc (105424457), 105424468.
- L-Phenylalanine => L-Tyrosine. Tetrahydrobiopterin + L-Phenylalanine + Oxygen <=> Dihydrobiopterin + L-Tyrosine + H2O (R01795, EC 1.14.16.1). Catalysed by phenylalanine-4-hydroxylase: 105424129.
